Lipid metabolism > fatty acid biosynthesis > acetyl-CoA carboxylation > polymeric acetyl-CoA carboxylase complex > BC-BCCP-BADC subcomplex
Pisum sativum, MapMan bin assignment (PLAZA 5.0)

Identifier: 5.1.3.2.3
Parent bin: Lipid metabolism > fatty acid biosynthesis > acetyl-CoA carboxylation > polymeric acetyl-CoA carboxylase complex
Child terms with annotated genes: Lipid metabolism > fatty acid biosynthesis > acetyl-CoA carboxylation > polymeric acetyl-CoA carboxylase complex > BC-BCCP-BADC subcomplex > biotin carboxylase subunit (BC) (1); Lipid metabolism > fatty acid biosynthesis > acetyl-CoA carboxylation > polymeric acetyl-CoA carboxylase complex > BC-BCCP-BADC subcomplex > biotin carboxyl carrier subunit (BCCP) (3); Lipid metabolism > fatty acid biosynthesis > acetyl-CoA carboxylation > polymeric acetyl-CoA carboxylase complex > BC-BCCP-BADC subcomplex > regulatory subunit (BADC) (2)

Lipid metabolism > fatty acid biosynthesis > acetyl-CoA carboxylation > polymeric acetyl-CoA carboxylase complex > BC-BCCP-BADC subcomplex > biotin carboxylase subunit (BC) (1):
Psat0s916g0080

Lipid metabolism > fatty acid biosynthesis > acetyl-CoA carboxylation > polymeric acetyl-CoA carboxylase complex > BC-BCCP-BADC subcomplex > biotin carboxyl carrier subunit (BCCP) (3):
- Psat0s846g0040
- Psat1g067360
- Psat3g102480

Lipid metabolism > fatty acid biosynthesis > acetyl-CoA carboxylation > polymeric acetyl-CoA carboxylase complex > BC-BCCP-BADC subcomplex > regulatory subunit (BADC) (2):
Psat2g029880, Psat5g126160
